Organism: Tepidibacter 8C15b, genome GCF_934924865.1 (Clostridia); 1 of 2 orthologous groups of one pathway present.

- AsnA, Asparagine synthetase A (COG2502; EC 6.3.1.1): M2214_RS08700 (WP_248484642.1, 336 aa)
Not found in this genome: AsnB (COG0367)

Pathway or system: Asparagine biosynthesis.
